chitin degradation II (Vibrio)

Organism: Zea mays P39
Source: MaizeGDB_E2P2_P39 E2P2 pathway table (computationally predicted pathway/genome database)

Identifier: PWY-6902
Pathway class: Chitin Degradation; Glycan Pathways
Evidence in the reference record: computational

Summary (from the reference record of this pathway):
General Background Chitin is the second most abundant biologically produced polymer (cellulose is the most abundant). Chitin is found in the cell walls of fungi, yeast and green algae, as well as the exoskeletons of crustaceans (including planktonic types) and insects. In the marine environment chitin is an abundant polysaccharide that is a source of carbon and nitrogen for marine organisms. Its degradation by several genera of marine chitinolytic bacteria is part of the cycling of nutrients in ocean water. In addition to ocean water, chitinase genes have been identified in bacteria from freshwater and saline lakes, estuaries, and soil. Within bacteria, the ability to degrade chitin appears to be limited to the Proteobacteria, Bacteroidetes, Actinobacteria and Firmicutes (in [PMID 17933912] and reviewed in [PMID 21607543]). Some bacterial species have been shown to contain multiple chitinase genes to efficiently utilize different forms of chitin and some of its by-products [PMID 16535505]. Chitin degradation is also important in the terrestrial environment where it is degraded by chitinolytic enzymes in plants, fungi, insects and mammals, as well as other bacteria. The pathway shown here is the beginning of the chitin catabolic pathway as studied in the family Vibrionaceae (the later part of the pathway is described in chitin derivatives degradation. However, since the enzymes EC 3.2.1.14, chitinase and EC 3.2.1.52, β-N-acetylhexosaminidase are also found in many other organisms, this segment of the pathway is potentially present in a wide taxonomic range. About This Pathway The chitin catabolic pathway has been studied in species of the genus Vibrio [PMID 1761533, 11850417, 17933912, 19553519]. The proposed pathway shown here for Vibrio cholerae and Vibrio furnissii involves a core set of genes that appear to be conserved in members of the family Vibrionaceae. The predicted gene functions are based on a combination of biochemical evidence in Vibrio species, microarray expression data, experimental evidence, and bioinformatic predictions [PMID 17933912]. Overall, chitin utilization is a highly complex process that has been divided into several stages (sensing, attachment, extracellular degradation, uptake and catabolism) and involves many genes [PMID 14699052, 14983042]. The overall pathway spans the extracellular space, periplasm, and cytosol. This pathway shows reactions that can occur in the extracellular space and periplasm, as proposed and summarized in [PMID 17933912]. The cytosolic reactions are shown in pathway chitin derivatives degradation as indicated by the pathway link. Several extracellular chitinases break down the chitin polymer into chitodextrins greater than two residues in length (N-acetyl-D-glucosamine oligosaccharides, GlcNAcn) [PMID 9791107, 14983042, 16535505]. These oligosaccharides are transported into the periplasm via a specific outer membrane known as chitoporin [PMID 10913115]. Any GlcNAc monomers (N-acetyl-D-glucosamine) or GlcNAc dimers (N,N'-diacetylchitobiose) are believed to enter via nonspecific outer membrane porins (not shown) [PMID 17933912]. In the periplasm, chitodextrinases [PMID 8969204] and β-N-acetylglucosaminidases [PMID 8969205] degrade the GlcNAc oligosaccharides to monomers and dimers. The dimer (N,N'-diacetylchitobiose) is transported across the inner membrane into the cytosol by an ABC-type transporter (as shown in pathway chitin derivatives degradation) [PMID 14699052, 8969203, 17933912]. The monomer (N-acetyl-D-glucosamine) can be transported across the inner membrane into the cytosol with concomitant phosphorylation to N-acetyl-D-glucosamine 6-phosphate by a PTSGlcNAc transporter (as shown in pathway chitin derivatives degradation) [PMID 8969209, 14699052, 17933912]. The Vibrio furnissii GlcNAc/Glc PTS permease has been partially characterized [PMID 8969209]. Although not shown in this pathway, it has been suggested that because some forms of natural chitin can contain deacetylated residues (see chitin deacetylase and [PMID 16878976]) partially deacetylated chitooligosaccharides might also be found in the periplasm ([PMID 17933912]). For example, the disaccharide GlcNAc-GlcN (N-acetyl-β-D-glucosaminyl-(1→4)-D-glucosamine) was proposed to be catabolized in the periplasm by a deacetylase (VC1280) [PMID 17933912]. However, the VC1280 enzyme (see chitin oligosaccharide deacetylase) was shown by [PMID 17884842] to be secreted into the extracellular medium. It was specific for the penultimate GlcNAc moiety at the nonreducing end of chitooligosaccharides, but its action on substrate GlcNAc-GlcN was not experimentally tested. If the proposed product (GlcN)2 (chitobiose) is present in the periplasm, it could undergo PTS transport into the cytosol with concomitant phosphorylation [PMID 14983042, 17933912] as shown in pathway chitin derivatives degradation. Some other Vibrio species such as Vibrio parahaemolyticus and Vibrio alginolyticus, contain a gene that encodes an extracellular chitin disaccharide deacetylase, EC 3.5.1.105 (see chitin oligosaccharide deacetylase and chitin disaccharide deacetylase for these organisms, respectively). These enzymes hydrolyze the acetamide bond at the reducing end residue of N,N'-diacetylchitobiose (the major hydrolysis product of extracellular chitinase) to produce extracellular GlcNAc-GlcN (N-acetyl-β-D-glucosaminyl-(1→4)-D-glucosamine). This latter compound has been shown in Vibrio parahaemolyticus to be a specific inducer of chitinolytic enzyme synthesis and also a chemotactic attractant in these organisms [PMID 19553519, 21575022]. Carnivorous Plants A few plants have specialized their physiology to consume and digest insects as a source of nutrients [PMID 20009546]. Several species of carnivorous plants are known, including Nepenthes, popularly known as the pitcher plant. These plants produce pitchers, specialized morphological adaptations geared to trap, retain and digest insects [PMID 21135573]. The pitchers contain a highly acidic fluid rich in digestive enzymes. Studies have shown that when a prey is trapped the pH in the pitcher fluid drops due to the activity of proton pumps [PMID 11525511]. Several enzymes have been reported in the pitcher fluid, including β-D-xylosidase, β-1,3-glucanase and chitinases. The chitinases are essential for the degradation of the hard chitin exteriors of the insect prey [PMID 18183948].

Reaction steps:
1. chitin + H2O => 2 chitodextrin (EC 3.2.1.14; 3.2.1.14-RXN)
   enzyme: chitinase, encoded by Zm00040ab003080, Zm00040ab023700, Zm00040ab023740, Zm00040ab050950, Zm00040ab050960, Zm00040ab078310, Zm00040ab084000, Zm00040ab084010, Zm00040ab084020, Zm00040ab145320, Zm00040ab157160, Zm00040ab157190, Zm00040ab157200, Zm00040ab157210, Zm00040ab161540, Zm00040ab168120, Zm00040ab179290, Zm00040ab181060, Zm00040ab185800, Zm00040ab243490, Zm00040ab243500, Zm00040ab263330, Zm00040ab267810, Zm00040ab289680, Zm00040ab289690, Zm00040ab309510, Zm00040ab324680, Zm00040ab324690, Zm00040ab353930, Zm00040ab362700, Zm00040ab369040, Zm00040ab378000, Zm00040ab393480, Zm00040ab448370, Zm00040ab453180
2. a chitodextrin [out] => a chitodextrin [in] (TRANS-RXN-323)
   no enzyme is linked to this step in the database
3. a chitodextrin + n H2O => n N,N'-diacetylchitobiose + N,N',N''-triacetylchitotriose (EC 3.2.1.202; RXN-12623)
   no enzyme is linked to this step in the database
4. N,N',N''-triacetylchitotriose + H2O => N,N'-diacetylchitobiose + N-acetyl-D-glucosamine (EC 3.2.1.52; RXN-12626)
   no enzyme is linked to this step in the database
5. N,N'-diacetylchitobiose + H2O => 2 N-acetyl-D-glucosamine (EC 3.2.1.52; RXN-12625)
   enzyme: beta-N-acetylhexosaminidase, encoded by Zm00040ab009530, Zm00040ab114690, Zm00040ab283620, Zm00040ab306940, Zm00040ab346410, Zm00040ab389400
   follows step 3

Genes (41): Zm00040ab003080, Zm00040ab023700, Zm00040ab023740, Zm00040ab050950, Zm00040ab050960, Zm00040ab078310, Zm00040ab084000, Zm00040ab084010, Zm00040ab084020, Zm00040ab145320, Zm00040ab157160, Zm00040ab157190, Zm00040ab157200, Zm00040ab157210, Zm00040ab161540, Zm00040ab168120, Zm00040ab179290, Zm00040ab181060, Zm00040ab185800, Zm00040ab243490, Zm00040ab243500, Zm00040ab263330, Zm00040ab267810, Zm00040ab289680, Zm00040ab289690, Zm00040ab309510, Zm00040ab324680, Zm00040ab324690, Zm00040ab353930, Zm00040ab362700, Zm00040ab369040, Zm00040ab378000, Zm00040ab393480, Zm00040ab448370, Zm00040ab453180, Zm00040ab009530, Zm00040ab114690, Zm00040ab283620, Zm00040ab306940, Zm00040ab346410, Zm00040ab389400
